A KEGG organism pathway
Organism: Gluconobacter oxydans H24 (Prokaryotes > Bacteria > Alphaproteobacteria > Gluconobacter)
The steps and any description are KEGG's general ones. This genome's genes are matched to them by orthology.

## Reactions
  5-Oxopentanoate <=> Glutarate. 5-Oxopentanoate + NAD+ + H2O <=> Glutarate + NADH + H+ (R02401, EC 1.2.1.20). Catalysed by succinate-semialdehyde dehydrogenase / glutarate-semialdehyde dehydrogenase: B932_0993, B932_1823.
  Delta1-Piperideine-2-carboxylate => L-Pipecolate. L-Pipecolate + NADP+ <=> Delta1-Piperideine-2-carboxylate + NADPH + H+ (R02203, EC 1.5.1.1). Catalysed by 1-piperideine-2-carboxylate/1-pyrroline-2-carboxylate reductase [NAD(P)H]: B932_1581.
  [Dihydrolipoyllysine-residue succinyltransferase] S-glutaryldihydrolipoyllysine => Glutaryl-CoA. Glutaryl-CoA + Enzyme N6-(dihydrolipoyl)lysine <=> CoA + [Dihydrolipoyllysine-residue succinyltransferase] S-glutaryldihydrolipoyllysine (R02571, EC 2.3.1.61). Catalysed by 2-oxoglutarate dehydrogenase E2 component (dihydrolipoamide succinyltransferase): B932_1057.
  Enzyme N6-(dihydrolipoyl)lysine => Enzyme N6-(lipoyl)lysine. Enzyme N6-(dihydrolipoyl)lysine + NAD+ <=> Enzyme N6-(lipoyl)lysine + NADH + H+ (R07618, EC 1.8.1.4). Catalysed by dihydrolipoyl dehydrogenase: B932_2706.
  L-Lysine <=> (3S)-3,6-Diaminohexanoate (R00461, EC 5.4.3.2). Catalysed by lysine 2,3-aminomutase: B932_2161.
  Delta1-Piperideine-2-carboxylate => L-Pipecolate. L-Pipecolate + NAD+ <=> Delta1-Piperideine-2-carboxylate + NADH + H+ (R02201, EC 1.5.1.1). Catalysed by 1-piperideine-2-carboxylate/1-pyrroline-2-carboxylate reductase [NAD(P)H]: B932_1581.
  4-Trimethylammoniobutanal => 4-Trimethylammoniobutanoate. 4-Trimethylammoniobutanal + NAD+ + H2O <=> 4-Trimethylammoniobutanoate + NADH + H+ (R03283, EC 1.2.1.3). Catalysed by aldehyde dehydrogenase (NAD+): B932_1839.

This pathway is Lysine degradation - Gluconobacter oxydans H24.
KEGG pathway goh00310
Class: Metabolism > Amino acid metabolism
